DNA Damage Reversal

Organism: Gallus gallus
Source: Reactome R-GGA-73942; GO: DNA repair (GO:0006281)

Inferred computationally, by protein orthology, from the curated human pathway; names of forms and residue numbers follow that pathway's proteins.

Parent pathway: DNA Repair
Sub-pathways:
- Reversal of alkylation damage by DNA dioxygenases

Evidence (PubMed): 15964013, 22055184, 8434121, 14691244, 12486230, 10747039, 17485252

Members (sub-pathways included) (2): ALKBH5, FTO